A KEGG organism pathway
Organism: Cronobacter sakazakii ES15 (Prokaryotes > Bacteria > Enterobacteria > Cronobacter)
Genes are placed on KEGG's reference pathway by orthology. The organism may not use every step.

[Reaction sequence 1]
1) Pyruvate + Thiamin diphosphate => 2-(alpha-Hydroxyethyl)thiamine diphosphate. Pyruvate + Thiamin diphosphate <=> 2-(alpha-Hydroxyethyl)thiamine diphosphate + CO2 (R00014, EC 1.2.4.1). Catalysed by pyruvate dehydrogenase E1 component: aceE (ES15_3208).
2) 2-(alpha-Hydroxyethyl)thiamine diphosphate + Enzyme N6-(lipoyl)lysine <=> [Dihydrolipoyllysine-residue acetyltransferase] S-acetyldihydrolipoyllysine + Thiamin diphosphate (R03270, EC 1.2.4.1). Catalysed by pyruvate dehydrogenase E1 component: aceE.
3) [Dihydrolipoyllysine-residue acetyltransferase] S-acetyldihydrolipoyllysine <=> Acetyl-CoA + Enzyme N6-(dihydrolipoyl)lysine. Acetyl-CoA + Enzyme N6-(dihydrolipoyl)lysine <=> CoA + [Dihydrolipoyllysine-residue acetyltransferase] S-acetyldihydrolipoyllysine (R02569, EC 2.3.1.12). Catalysed by pyruvate dehydrogenase E2 component (dihydrolipoyllysine-residue acetyltransferase): aceF (ES15_3207).
Alternative to steps 1-3: Pyruvate => Acetyl-CoA. Pyruvate + CoA + NAD+ <=> Acetyl-CoA + CO2 + NADH + H+ (R00209, EC 1.2.1.104). Catalysed by pyruvate dehydrogenase E1 component: aceE; dihydrolipoyl dehydrogenase: lpd (ES15_3206); pyruvate dehydrogenase E2 component (dihydrolipoyllysine-residue acetyltransferase): aceF. Alternatively: 2 Reduced ferredoxin + Acetyl-CoA + CO2 + 2 H+ <=> 2 Oxidized ferredoxin + Pyruvate + CoA (R01196, EC 1.2.7.1). Catalysed by pyruvate-ferredoxin/flavodoxin oxidoreductase: nifJ (ES15_1868). Alternatively: Pyruvate + CoA + Oxidized flavodoxin <=> Acetyl-CoA + CO2 + Reduced flavodoxin (R10866, EC 1.2.8.1). Catalysed by pyruvate-ferredoxin/flavodoxin oxidoreductase: nifJ.
4) Enzyme N6-(dihydrolipoyl)lysine <=> Enzyme N6-(lipoyl)lysine. Enzyme N6-(dihydrolipoyl)lysine + NAD+ <=> Enzyme N6-(lipoyl)lysine + NADH + H+ (R07618, EC 1.8.1.4). Catalysed by dihydrolipoyl dehydrogenase: lpd.

[Reaction sequence 2]
1) Acetyl-CoA <=> Acetyl phosphate. Acetyl-CoA + Orthophosphate <=> CoA + Acetyl phosphate (R00230, EC 2.3.1.8). Catalysed by phosphate acetyltransferase: pta (ES15_1177).
2) Acetyl phosphate <=> Acetate. ATP + Acetate <=> ADP + Acetyl phosphate (R00315, EC 2.7.2.1). Catalysed by acetate kinase: ackA (ES15_1178).

[Reaction sequence 3]
1) Phosphoenolpyruvate + CO2 => Oxaloacetate. Orthophosphate + Oxaloacetate <=> H2O + Phosphoenolpyruvate + CO2 (R00345, EC 4.1.1.31). Catalysed by phosphoenolpyruvate carboxylase: ppc (ES15_3728).
2) Oxaloacetate <=> (S)-Malate. (S)-Malate + NAD+ <=> Oxaloacetate + NADH + H+ (R00342, EC 1.1.1.37). Catalysed by malate dehydrogenase: mdh (ES15_3571).

[Further reactions]
(S)-Malate <=> Pyruvate + CO2. (S)-Malate + NADP+ <=> Pyruvate + CO2 + NADPH + H+ (R00216, EC 1.1.1.40). Catalysed by malate dehydrogenase (oxaloacetate-decarboxylating)(NADP+): maeB (ES15_1059).
Pyruvate <=> Phosphoenolpyruvate. ATP + Pyruvate + H2O <=> AMP + Phosphoenolpyruvate + Orthophosphate (R00199, EC 2.7.9.2). Catalysed by pyruvate, water dikinase: ppsA (ES15_2257).
Phosphoenolpyruvate => Pyruvate. ATP + Pyruvate <=> ADP + Phosphoenolpyruvate (R00200, EC 2.7.1.40). Catalysed by pyruvate kinase: pyk1 (ES15_1600), pyk2 (ES15_2242).
Acetyl phosphate => Acetate. Acetyl phosphate + H2O <=> Acetate + Orthophosphate (R00317, EC 3.6.1.7). Catalysed by acylphosphatase: acyP (ES15_2479).
Acetyl-CoA + Formate <=> Pyruvate. Acetyl-CoA + Formate <=> CoA + Pyruvate (R00212, EC 2.3.1.54). Catalysed by formate C-acetyltransferase: pflD2 (ES15_2537).
Acetate <=> Acetyl adenylate. ATP + Acetate <=> Diphosphate + Acetyl adenylate (R00316, EC 6.2.1.1). Catalysed by acetyl-CoA synthetase: acs (ES15_0440).
Acetyl adenylate <=> Acetyl-CoA. Acetyl adenylate + CoA <=> AMP + Acetyl-CoA (R00236, EC 6.2.1.1). Catalysed by acetyl-CoA synthetase: acs.
Acetyl-CoA => Acetoacetyl-CoA. 2 Acetyl-CoA <=> CoA + Acetoacetyl-CoA (R00238, EC 2.3.1.9). Catalysed by acetyl-CoA C-acetyltransferase: atoB (ES15_0718).
Acetyl-CoA => (S)-Malate. (S)-Malate + CoA <=> Acetyl-CoA + H2O + Glyoxylate (R00472, EC 2.3.3.9). Catalysed by malate synthase: aceB (ES15_0372).
(S)-Malate <=> Pyruvate. (S)-Malate + NAD+ <=> Pyruvate + CO2 + NADH + H+ (R00214, EC 1.1.1.38). Catalysed by malate dehydrogenase (oxaloacetate-decarboxylating): maeA (ES15_3065).
Pyruvate => Acetate. Pyruvate + Ubiquinone + H2O <=> Acetate + Ubiquinol + CO2 (R03145, EC 1.2.5.1). Catalysed by pyruvate dehydrogenase (quinone): poxB1 (ES15_0945), poxB2 (ES15_2561).
Acetyl-CoA => Malonyl-CoA. ATP + Acetyl-CoA + HCO3- <=> ADP + Orthophosphate + Malonyl-CoA (R00742, EC 6.4.1.2). Catalysed by acetyl-CoA carboxylase, biotin carboxylase subunit: accC (ES15_3594); acetyl-CoA carboxylase carboxyl transferase subunit alpha: accA (ES15_3146); acetyl-CoA carboxylase carboxyl transferase subunit beta: accD (ES15_1156); acetyl-CoA carboxylase biotin carboxyl carrier protein: accB (ES15_3593).
Acetyl-CoA => alpha-Isopropylmalate. alpha-Isopropylmalate + CoA <=> Acetyl-CoA + 3-Methyl-2-oxobutanoic acid + H2O (R01213, EC 2.3.3.13). Catalysed by 2-isopropylmalate synthase: ES15_3247.
Pyruvate <=> (R)-Lactate. (R)-Lactate + Quinone <=> Pyruvate + Hydroquinone (R11591, EC 1.1.5.12). Catalysed by D-lactate dehydrogenase (quinone): dld (ES15_1348).
(R)-Lactate <=> Pyruvate. (R)-Lactate + NAD+ <=> Pyruvate + NADH + H+ (R00704, EC 1.1.1.28). Catalysed by D-lactate dehydrogenase (quinone): dld; D-lactate dehydrogenase: ldhA (ES15_1870).
Oxaloacetate <=> Phosphoenolpyruvate. ATP + Oxaloacetate <=> ADP + Phosphoenolpyruvate + CO2 (R00341, EC 4.1.1.49). Catalysed by phosphoenolpyruvate carboxykinase (ATP): pckA (ES15_0266).
Phosphoenolpyruvate => Pyruvate. Nucleoside triphosphate + Pyruvate <=> NDP + Phosphoenolpyruvate (R02320, EC 2.7.1.40). Catalysed by pyruvate kinase: pyk1, pyk2.
(S)-Malate <=> Fumarate. (S)-Malate <=> Fumarate + H2O (R01082, EC 4.2.1.2). Catalysed by fumarate hydratase, class I: fumA (ES15_2119); fumarate hydratase, class II: fumC (ES15_2118).
Fumarate => Succinate. Quinone + Succinate <=> Hydroquinone + Fumarate (R02164, EC 1.3.5.1). Catalysed by succinate dehydrogenase flavoprotein subunit: frdA (ES15_0471); succinate dehydrogenase iron-sulfur subunit: frdB (ES15_0470); succinate dehydrogenase subunit C: frdC (ES15_0469); succinate dehydrogenase subunit D: frdD (ES15_0468).
(S)-Malate <=> Oxaloacetate. (S)-Malate + FAD <=> Oxaloacetate + FADH2 (R01257, EC 1.1.5.4). Catalysed by malate dehydrogenase (quinone): mqo (ES15_3733).
(S)-Lactate => Pyruvate. (S)-Lactate + 2 Ferricytochrome c <=> Pyruvate + 2 Ferrocytochrome c + 2 H+ (R00196, EC 1.1.2.3). Catalysed by L-lactate dehydrogenase (cytochrome): lldD (ES15_3755).
(S)-Lactate <=> Pyruvate. (S)-Lactate + NAD+ <=> Pyruvate + NADH + H+ (R00703, EC 1.1.1.27). Catalysed by L-lactate dehydrogenase: ldh (ES15_1967).
Ethanol <=> Acetaldehyde. Ethanol + NADP+ <=> Acetaldehyde + NADPH + H+ (R00746, EC 1.1.1.2). Catalysed by alcohol/geraniol dehydrogenase (NADP+): yjgB (ES15_3418); alcohol dehydrogenase (NADP+): yahK1 (ES15_0110), yahK2 (ES15_2025).
Acetaldehyde <=> Acetyl-CoA. Acetaldehyde + CoA + NAD+ <=> Acetyl-CoA + NADH + H+ (R00228, EC 1.2.1.10). Catalysed by acetaldehyde dehydrogenase / alcohol dehydrogenase: adhE (ES15_1765).
Acetaldehyde <=> Acetate. Acetaldehyde + NADP+ + H2O <=> Acetate + NADPH + H+ (R00711, EC 1.2.1.-). Catalysed by aldehyde dehydrogenase: ES15_1865.
Ethanol <=> Acetaldehyde. Ethanol + NAD+ <=> Acetaldehyde + NADH + H+ (R00754, EC 1.1.1.1). Catalysed by S-(hydroxymethyl)glutathione dehydrogenase / alcohol dehydrogenase: frmA (ES15_1892); acetaldehyde dehydrogenase / alcohol dehydrogenase: adhE; alcohol dehydrogenase, propanol-preferring: adhP (ES15_1866); alcohol dehydrogenase: yiaY (ES15_3786).
(R)-S-Lactoylglutathione => (R)-Lactate. (R)-S-Lactoylglutathione + H2O <=> Glutathione + (R)-Lactate (R01736, EC 3.1.2.6). Catalysed by hydroxyacylglutathione hydrolase: ES15_2512, gloB (ES15_3122).
(R)-Lactaldehyde <=> Methylglyoxal. (R)-Lactaldehyde + NAD+ <=> Methylglyoxal + NADH + H+ (R02527, EC 1.1.1.79). Catalysed by glyoxylate/hydroxypyruvate reductase: ghrA (ES15_2445).
Methylglyoxal => Pyruvate. Methylglyoxal + NAD+ + H2O <=> Pyruvate + NADH + H+ (R00203, EC 1.2.1.22). Catalysed by lactaldehyde dehydrogenase / glycolaldehyde dehydrogenase: aldA (ES15_1885).
(S)-Lactaldehyde => (S)-Lactate. (S)-Lactaldehyde + NAD+ + H2O <=> (S)-Lactate + NADH + H+ (R01446, EC 1.2.1.22). Catalysed by lactaldehyde dehydrogenase / glycolaldehyde dehydrogenase: aldA.
(R)-S-Lactoylglutathione <=> Methylglyoxal. (R)-S-Lactoylglutathione <=> Glutathione + Methylglyoxal (R02530, EC 4.4.1.5). Catalysed by lactoylglutathione lyase: gloA (ES15_2164).

[Other genes on the map]
ES15_0144: bifunctional glyoxylate/hydroxypyruvate reductase B [K00090; EC 1.1.1.79, 1.1.1.81, 1.1.1.215]
ES15_1663: fumarylacetoacetate hydrolase family protein [K29029; EC 5.3.2.2]

[Compounds on the reference map, across all species]
Pyruvate; Acetyl-CoA; Acetate; Oxaloacetate; Succinate; Formate; Thiamin diphosphate; Phosphoenolpyruvate; Malonyl-CoA; Acetaldehyde; Fumarate; (S)-Malate; (S)-Lactate; Acetyl phosphate; (R)-Lactate; Acetoacetyl-CoA; (S)-Lactaldehyde; Ethanol; Methylglyoxal; (R)-Lactaldehyde; (R)-2-Hydroxybutane-1,2,4-tricarboxylate; (R)-2-Ethylmalate; alpha-Isopropylmalate; Acetylenedicarboxylate; (R)-S-Lactoylglutathione; 2-Hydroxyethylenedicarboxylate; 2-(alpha-Hydroxyethyl)thiamine diphosphate; Acetyl adenylate; 2-Propylmalate; Enzyme N6-(lipoyl)lysine; Enzyme N6-(dihydrolipoyl)lysine; [Dihydrolipoyllysine-residue acetyltransferase] S-acetyldihydrolipoyllysine

The pathway described above: Pyruvate metabolism - Cronobacter sakazakii ES15
KEGG pathway csk00620
Class: Metabolism > Carbohydrate metabolism

[Modules complete in this genome]
Phosphate acetyltransferase-acetate kinase pathway, acetyl-CoA => acetate (M00579)
CAM (Crassulacean acid metabolism), dark (M00168)
Pyruvate oxidation, pyruvate => acetyl-CoA (M00307)

[Related pathways]
Glycolysis / Gluconeogenesis; Citrate cycle (TCA cycle); Fatty acid biosynthesis; Alanine, aspartate and glutamate metabolism; Glycine, serine and threonine metabolism; Valine, leucine and isoleucine biosynthesis; Lysine biosynthesis; Glyoxylate and dicarboxylate metabolism; Propanoate metabolism; Butanoate metabolism; Nicotinate and nicotinamide metabolism
